Protein modification > acetylation > NatB N-terminal acetylase complex > auxiliary component NAA25
Allium sativum, MapMan bin assignment (PLAZA 5.0)

Identifier: 18.2.2.2
Parent bin: Protein modification > acetylation > NatB N-terminal acetylase complex

Genes assigned to this bin (2):
- Asa2G01199
- Asa2G01198
